A KEGG organism pathway
Organism: Mycolicibacterium gilvum PYR-GCK (Prokaryotes > Bacteria > Actinomycetota > Mycolicibacterium)
The steps and any description are KEGG's general ones. This genome's genes are matched to them by orthology.

[Reactions]
  L-Asparagine => L-Aspartate. L-Asparagine + H2O <=> L-Aspartate + Ammonia (R00485, EC 3.5.1.1). Catalysed by L-asparaginase: Mflv_3641.
  3-Cyano-L-alanine => gamma-Glutamyl-beta-cyanoalanine. 3-Cyano-L-alanine + L-Glutamate <=> gamma-Glutamyl-beta-cyanoalanine + H2O (R03970, EC 2.3.2.2). Catalysed by gamma-glutamyltranspeptidase / glutathione hydrolase: Mflv_3716.
  3-Aminopropiononitrile => gamma-Glutamyl-beta-aminopropiononitrile. 3-Aminopropiononitrile + L-Glutamate <=> gamma-Glutamyl-beta-aminopropiononitrile + H2O (R03971, EC 2.3.2.2). Catalysed by gamma-glutamyltranspeptidase / glutathione hydrolase: Mflv_3716.
  Glycine <=> L-Serine. 5,10-Methylenetetrahydrofolate + Glycine + H2O <=> Tetrahydrofolate + L-Serine (R00945, EC 2.1.2.1). Catalysed by glycine hydroxymethyltransferase: Mflv_2060.

Name of this pathway: Cyanoamino acid metabolism - Mycolicibacterium gilvum PYR-GCK
KEGG pathway mgi00460
Class: Metabolism > Metabolism of other amino acids
